# Coenzyme metabolism > chlorophyll metabolism > chlorophyll biosynthesis > magnesium-chelatase complex

Organism: Cenchrus purpureus
Source: MapMan bin assignment (PLAZA 5.0)

Coenzyme metabolism > chlorophyll metabolism > chlorophyll biosynthesis > magnesium-chelatase complex > component CHLD (3):
- GWHGAORA020196
- GWHGAORA020213
- GWHGAORA050427

Coenzyme metabolism > chlorophyll metabolism > chlorophyll biosynthesis > magnesium-chelatase complex > component CHLH (2):
- GWHGAORA021655
- GWHGAORA062849

Coenzyme metabolism > chlorophyll metabolism > chlorophyll biosynthesis > magnesium-chelatase complex > component CHLI (3):
- GWHGAORA040080
- GWHGAORA055165
- GWHGAORA005334

Coenzyme metabolism > chlorophyll metabolism > chlorophyll biosynthesis > magnesium-chelatase complex > accessory component GUN4 (2):
- GWHGAORA011693
- GWHGAORA042318

Identifier: 7.13.1.1
Parent bin: Coenzyme metabolism > chlorophyll metabolism > chlorophyll biosynthesis
Child terms with annotated genes: Coenzyme metabolism > chlorophyll metabolism > chlorophyll biosynthesis > magnesium-chelatase complex > component CHLD (3); Coenzyme metabolism > chlorophyll metabolism > chlorophyll biosynthesis > magnesium-chelatase complex > component CHLH (2); Coenzyme metabolism > chlorophyll metabolism > chlorophyll biosynthesis > magnesium-chelatase complex > component CHLI (3); Coenzyme metabolism > chlorophyll metabolism > chlorophyll biosynthesis > magnesium-chelatase complex > accessory component GUN4 (2)
